One subsystem of Paraburkholderia_fungorum_MAG_02_testmultiplegenomes (TheMEMOLab/SalmonMicrobialGenomeAtlas_SMGA), a genome-scale metabolic model of Paraburkholderia fungorum: 6 reactions and 6 genes.

- L-alanine + H+ + Pimeloyl-CoA ⇌ 8-Amino-7-oxononanoate + CO2 + CoA in the cytosol. 8-amino-7-oxononanoate synthase (EC 2.3.1.47), encoded by Paraburkholderia_fungorum_MAG_02__testmultiplegenomes.RAST.CDS.337.
- 8-Amino-7-oxononanoate + S-Adenosyl-L-methionine ⇌ S-Adenosyl-4-methylthio-2-oxobutanoate + 7,8-Diaminononanoate in the cytosol. adenosylmethionine-8-amino-7-oxononanoate transaminase (EC 2.6.1.62), encoded by Paraburkholderia_fungorum_MAG_02__testmultiplegenomes.RAST.CDS.336.
- ATP + CO2 + 7,8-Diaminononanoate → ADP + Dethiobiotin + 3 H+ + phosphate in the cytosol. dethiobiotin synthase (EC 6.3.3.3), encoded by Paraburkholderia_fungorum_MAG_02__testmultiplegenomes.RAST.CDS.338.
- Biotinyl-5-AMP + Diphosphate → ATP + Biotin + H+ in the cytosol. biotin-[acetyl-CoA-carboxylase] ligase, irreversible, encoded by Paraburkholderia_fungorum_MAG_02__testmultiplegenomes.RAST.CDS.8650.
- Apocarboxylase (Lys residue) + Biotinyl-5-AMP → AMP + Holocarboxylase (biotin covalent bound to Lys residue of apoC) + H+ in the cytosol. Holocarboxylase Synthestase (Biotin Protein Ligase), encoded by Paraburkholderia_fungorum_MAG_02__testmultiplegenomes.RAST.CDS.8650.
- Holocarboxylase (biotin covalent bound to Lys residue of apoC) + ATP + Bicarbonate → ADP + Carboxybiotin-carboxyl-carrier protein + H+ + phosphate in the cytosol. biotin-carboxyl-carrier-protein:carbon-dioxide ligase (ADP-forming), encoded by Paraburkholderia_fungorum_MAG_02__testmultiplegenomes.RAST.CDS.5736 and Paraburkholderia_fungorum_MAG_02__testmultiplegenomes.RAST.CDS.5737.

Genes: Paraburkholderia_fungorum_MAG_02__testmultiplegenomes.RAST.CDS.336, Paraburkholderia_fungorum_MAG_02__testmultiplegenomes.RAST.CDS.337, Paraburkholderia_fungorum_MAG_02__testmultiplegenomes.RAST.CDS.8650, Paraburkholderia_fungorum_MAG_02__testmultiplegenomes.RAST.CDS.5736, Paraburkholderia_fungorum_MAG_02__testmultiplegenomes.RAST.CDS.5737, Paraburkholderia_fungorum_MAG_02__testmultiplegenomes.RAST.CDS.338

Subsystem: Biotin metabolism